Tetrahydrofolate biosynthesis in Colwellia psychrerythraea

Class: Cofactor biosynthesis. Proteins placed by automatic annotation (unreviewed entries).

Sub-pathway: 2-amino-4-hydroxy-6-hydroxymethyl-7,8-dihydropteridine diphosphate from 7,8-dihydroneopterin triphosphate
Step 3 of 4: dihydroneopterin aldolase (EC 4.1.2.25); 7,8-dihydroneopterin epimerase (EC 5.1.99.8). Genes: ND2E_1184 (A0A099KZU8)
  7,8-dihydroneopterin = 6-hydroxymethyl-7,8-dihydropterin + glycolaldehyde [RHEA:10540]
  7,8-dihydroneopterin = 7,8-dihydromonapterin [RHEA:45328]

Sub-pathway: 7,8-dihydrofolate from 2-amino-4-hydroxy-6-hydroxymethyl-7,8-dihydropteridine diphosphate and 4-aminobenzoate
Step 1 of 2: dihydropteroate synthase (EC 2.5.1.15). Genes: ND2E_0075 (A0A099KLJ2)
  (7,8-dihydropterin-6-yl)methyl diphosphate + 4-aminobenzoate = 7,8-dihydropteroate + diphosphate [RHEA:19949]
Step 2 of 2: tetrahydrofolate synthase (EC 6.3.2.17); dihydrofolate synthase (EC 6.3.2.12). Genes: ND2E_2652 (A0A099KRR1)
  (6S)-5,6,7,8-tetrahydrofolyl-(gamma-L-Glu)(n) + L-glutamate + ATP = (6S)-5,6,7,8-tetrahydrofolyl-(gamma-L-Glu)(n+1) + ADP + phosphate + H(+) [RHEA:10580]
  7,8-dihydropteroate + L-glutamate + ATP = 7,8-dihydrofolate + ADP + phosphate + H(+) [RHEA:23584]
  10-formyltetrahydrofolyl-(gamma-L-Glu)(n) + L-glutamate + ATP = 10-formyltetrahydrofolyl-(gamma-L-Glu)(n+1) + ADP + phosphate + H(+) [RHEA:51904]
  (6R)-5,10-methylenetetrahydrofolyl-(gamma-L-Glu)(n) + L-glutamate + ATP = (6R)-5,10-methylenetetrahydrofolyl-(gamma-L-Glu)(n+1) + ADP + phosphate + H(+) [RHEA:51912]

Sub-pathway: 5,6,7,8-tetrahydrofolate from 7,8-dihydrofolate
Step 1 of 1: dihydrofolate reductase (EC 1.5.1.3). Genes: ND2E_1436 (A0A099KWL1)
  (6S)-5,6,7,8-tetrahydrofolate + NADP(+) = 7,8-dihydrofolate + NADPH + H(+) [RHEA:15009]

Not placed at a step:
Other members. Genes: ND2E_3930 (A0A099KF91), ND2E_1183 (A0A099KXQ5), ND2E_1203 (A0A099KXS6)
